159836.3 (emmamglass/ProbioticsAndWomensHealth): Chloroalkane and chloroalkene degradation
Organism: Megasphaera hominis
7 reactions and 10 genes.
The model file names no subsystems; reactions are grouped by the subsystem or pathway that their identifiers have in BiGG, VMH, KEGG or MetaCyc, so a group may be only a fragment of its pathway.
The model names genes by KEGG entries, such as sld:T261_0279. These are probably homologs, not this organism's own genes.

reaction | equation | compartment | EC | gene rule | PMID
Chloroacetaldehyde:NAD+ oxidoreductase | 2-Chloroethanal + H2O + NAD <=> Chloroacetic acid + NADH + 2 H+ | cytosol | 1.2.1.-, 1.2.1.3 | sld:T261_0279 or med:MELS_1156 | -
Reduced Ferredoxin:Acetylene Oxidoreductase (Atp-Hydrolysing) | Ethyne + H2O + ATP + H+ + Reducedferredoxin <=> Ethylene + ADP + Phosphate + Oxidizedferredoxin | cytosol | 1.18.6.1 | sgy:Sgly_2786 or mig:Metig_1419 or mhw:ACT01_06160 | -
cis-1,3-Dichloropropene chlorohydrolase | cis-1,3-Dichloropropene + H2O <=> H+ + Cl- + cis-3-Chloro-2-propene-1-ol | cytosol | 3.8.1.5 | pbut:DTO10_25255 | -
1,2-Dichloroethane halidohydrolase | Dutch liquid + H2O <=> 2-Chloroethanol + H+ + Cl- | cytosol | 3.8.1.5 | pbut:DTO10_25255 | -
trans-1,3-Dichloropropene chlorohydrolase | trans-1,3-Dichloropropene + H2O <=> trans-3-Chloro-2-propene-1-ol + H+ + Cl- | cytosol | 3.8.1.5 | pbut:DTO10_25255 | -
cis-3-Chloro-2-propene-1-ol:NAD+ oxidoreductase | cis-3-Chloro-2-propene-1-ol + NAD <=> NADH + H+ + cis-3-Chloroallyl aldehyde | cytosol | 1.1.1.1 | dho:Dia5BBH33_05430 or med:MELS_0410 or dho:Dia5BBH33_05480 or tma:TM0920 | -
rxn06890 | cis-3-Chloroallyl aldehyde + H2O => cis-3-Chloroacrylic acid + 3 H+ | cytosol | 1.2.1.3 | sld:T261_0279 or med:MELS_1156 | -